Type IV secretion system in Natribaculum luteum IBRC-M 10912

Genome GCF_023008545.1 (Euryarchaeota); 2 of 18 orthologous groups present.

- VirB4, Type IV secretion system ATPase VirB4 (COG3451): MU558_RS04540 (WP_246972302.1, 727 aa), MU558_RS23005 (WP_246976781.1, 738 aa)
- VirB11, Type IV secretion system ATPase VirB11/Archaellum biosynthesis ATPase ArlI/FlaI (COG0630): MU558_RS11090 (WP_246966337.1, 626 aa), MU558_RS18560 (WP_246970635.1, 1136 aa)
Not found in this genome: VirB1 (COG6031), VirB2 (COG3838), VirB3 (COG3702), VirB5 (COG6032), VirB6 (COG3704), VirB7 (COG6033), VirB8 (COG3736), VirB9 (COG3504), VirB10 (COG2948), VirD2 (COG3843), VirD4 (COG3505), VirJ (COG3946), TraF (COG4959), TrbD (COG5268), TrbF (COG3701), TrbL (COG3846)
